One subsystem of AGORA2 Klebsiella pneumoniae ERR2221118, a genome-scale metabolic model of Klebsiella pneumoniae ERR2221118, version 2.01: 15 reactions and 8 genes.
Reactions are grouped by the subsystem they have in other AGORA2 strains.

reaction | equation | compartment | EC | gene rule | PMID
dihydrodipicolinate synthase | L-Aspartate 4-semialdehyde + Pyruvate -> 2,3-Dihydrodipicolinate + 2 H2O + H+ | cytoplasm | 4.3.3.7 | - | -
Dihydrodipicolinate reductase (NADPH), reversible | 2,3-Dihydrodipicolinate + H+ + NADPH <-> NADP+ + 2,3,4,5-Tetrahydrodipicolinate | cytoplasm | 1.3.1.26 | - | -
tetrahydrodipicolinate succinylase | H2O + Succinyl-CoA + 2,3,4,5-Tetrahydrodipicolinate -> CoA + N-Succinyl-2-L-amino-6-oxoheptanedioate | cytoplasm | 2.3.1.117 | ERR2221118.contigs.RAST.CDS.5490 | -
succinyldiaminopimelate transaminase | 2-Oxoglutarate + N-Succinyl-LL-2,6-diaminoheptanedioate <-> L-glutamate + N-Succinyl-2-L-amino-6-oxoheptanedioate | cytoplasm | 2.6.1.17 | ERR2221118.contigs.RAST.CDS.1066 | -
5-aminopentanoate:2-oxoglutarate aminotransferase | 5-Aminopentanoate + 2-Oxoglutarate <-> L-glutamate + 5-Oxopentanoate | cytoplasm | 2.6.1.48 | - | -
glutarate-semialdehyde:NAD+ oxidoreductase | H2O + NAD+ + 5-Oxopentanoate <-> Glutarate + 2 H+ + NADH | cytoplasm | 1.2.1.20 | - | -
glutaryl-CoA synthetase | ATP + CoA + Glutarate -> ADP + glutaryl-CoA(5-) + phosphate | cytoplasm | 6.2.1.6 | - | -
L-2-Amino-6-oxopimelate conversion to 2,3,4,5-Tetrahydrodipicolinate (spontaneous) | L-2-Amino-6-oxopimelate -> H2O + H+ + 2,3,4,5-Tetrahydrodipicolinate | cytoplasm | - | - | -
succinyl-diaminopimelate desuccinylase | H2O + N-Succinyl-LL-2,6-diaminoheptanedioate -> LL-2,6-Diaminoheptanedioate + Succinate | cytoplasm | 3.5.1.18 | ERR2221118.contigs.RAST.CDS.3314 | -
diaminopimelate epimerase | LL-2,6-Diaminoheptanedioate <-> meso-2,6-Diaminoheptanedioate | cytoplasm | 5.1.1.7 | ERR2221118.contigs.RAST.CDS.4068 | -
diaminopimelate decarboxylase | meso-2,6-Diaminoheptanedioate + H+ -> CO2 + L-lysine | cytoplasm | 4.1.1.20 | ERR2221118.contigs.RAST.CDS.5617 | -
Lysine 2,3-aminomutase (EC 5.4.3.2) | L-lysine <-> (3S)-3,6-Diaminohexanoate | cytoplasm | 5.4.3.2 | ERR2221118.contigs.RAST.CDS.617 | -
lysine decarboxylase | H+ + L-lysine -> 1,5-Diaminopentane + CO2 | cytoplasm | 4.1.1.18 | ERR2221118.contigs.RAST.CDS.287 or ERR2221118.contigs.RAST.CDS.5470 | -
Cadaverine aminotranferase | 1,5-Diaminopentane + 2-Oxoglutarate -> L-glutamate + H2O + H+ + Piperideine | cytoplasm | - | - | -
Piperideine dehydrogenase | 2 H2O + NAD+ + Piperideine -> 5-Aminopentanoate + H+ + NADH | cytoplasm | 1.5.1 | - | -

Subsystem: Lysine metabolism